L-proline degradation into L-glutamate in Sphingomonas yantingensis

Class: Amino-acid degradation. Proteins placed by automatic annotation (unreviewed entries).

Sub-pathway: L-glutamate from L-proline
Step 2 of 2: L-glutamate gamma-semialdehyde dehydrogenase (EC 1.2.1.88); proline dehydrogenase (EC 1.5.5.2). Genes: FHR19_001833 (A0A7W9EHU6)
  L-glutamate 5-semialdehyde + NAD(+) + H2O = L-glutamate + NADH + 2 H(+) [RHEA:30235]
  L-proline + a quinone = (S)-1-pyrroline-5-carboxylate + a quinol + H(+) [RHEA:23784]
